A KEGG organism pathway
Organism: Corynebacterium jamesii (Prokaryotes > Bacteria > Actinomycetota > Corynebacterium)
Genes are placed on KEGG's reference pathway by orthology. The organism may not use every step.
Only part of this genome's gene assignments is listed here.

Reactions
- NADP+ => NADPH. 6-Phospho-D-gluconate + NADP+ <=> D-Ribulose 5-phosphate + CO2 + NADPH + H+ (R01528, EC 1.1.1.44). Catalysed by 6-phosphogluconate dehydrogenase: gndA (ACKFRT_03430).

Name of this pathway: Glutathione metabolism - Corynebacterium jamesii
KEGG pathway cjam00480
Class: Metabolism > Metabolism of other amino acids
